Multi-process regulation > Programmed Cell Death (PCD) system > BON-interacting PCD co-suppressor (BAP)
Lotus japonicus, MapMan bin assignment (PLAZA 5.0)

Identifier: 27.2.6
Parent bin: Multi-process regulation > Programmed Cell Death (PCD) system

Genes assigned to this bin (5):
Lj1g0016318, Lj1g0024657, Lj3g0004542, Lj3g0006089, Lj3g0026847
